D-arabinose degradation V in Hypericibacter adhaerens
Subsystem of Hypericibacter-adhaerens (paromita98/RECONSTRUCTION-OF-GENOME-SCALE-METABOLIC-MODEL), a genome-scale metabolic model of Hypericibacter adhaerens. It holds 29 reactions and 7 genes.

- NAD + Glycerol ⇌ H+ + NADH + D-Glyceraldehyde in the cytosol. Glycerol:NAD+ oxidoreductase (EC 1.1.1.21, 1.1.1.139), encoded by NZ_CP042582_1_1403109_1404215 or NZ_CP042582_1_4538686_4539510 or NZ_CP042582_1_4682220_4681402.
- NADP + Glycerol ⇌ H+ + NADPH + D-Glyceraldehyde in the cytosol. Glycerol:NADP+ oxidoreductase (EC 1.1.1.21, 1.1.1.139), encoded by NZ_CP042582_1_2697268_2696261 or NZ_CP042582_1_4538686_4539510 or NZ_CP042582_1_4682220_4681402.
- NADP + Xylitol ⇌ H+ + NADPH + Xylose in the cytosol. Xylitol:NADP+ oxidoreductase (EC 1.1.1.21, 1.1.1.139), encoded by NZ_CP042582_1_4538686_4539510 or NZ_CP042582_1_4682220_4681402.
- NAD + L-Lyxitol ⇌ H+ + NADH + L-Arabinose in the cytosol. L-Arabitol:NAD+ 1-oxidoreductase (EC 1.1.1.21, 1.1.1.139), encoded by NZ_CP042582_1_4538686_4539510 or NZ_CP042582_1_4682220_4681402.
- NADP + L-Lyxitol ⇌ H+ + NADPH + L-Arabinose in the cytosol. L-Arabitol:NADP+ 1-oxidoreductase (EC 1.1.1.21, 1.1.1.139), encoded by NZ_CP042582_1_4538686_4539510 or NZ_CP042582_1_4682220_4681402.
- NADP + Sorbitol ⇌ H+ + D-Glucose + NADPH in the cytosol. D-Glucitol:NADP+ 1-oxidoreductase (EC 1.1.1.21, 1.1.1.139), encoded by NZ_CP042582_1_4538686_4539510 or NZ_CP042582_1_4682220_4681402.
- NADP + 1,2-Propanediol ⇌ H+ + NADPH + Lactaldehyde in the cytosol. Propane-1,2-diol:NAD+ 1-oxidoreductase (EC 1.1.1.55), encoded by NZ_CP042582_1_2697310_2696267 or NZ_CP042582_1_4538686_4539510 or NZ_CP042582_1_4682220_4681402.
- NAD + Lactaldehyde ⇌ H+ + NADH + 2-Oxopropanal in the cytosol. Lactaldehyde:NAD+ 1-oxidoreductase (EC 1.1.1.21, 1.1.1.139), encoded by NZ_CP042582_1_4538686_4539510 or NZ_CP042582_1_4682220_4681402.
- NAD + D-Lactaldehyde ⇌ H+ + NADH + 2-Oxopropanal in the cytosol. (R)-Lactaldehyde:NAD+ oxidoreductase (EC 1.1.1.21, 1.1.1.139), encoded by NZ_CP042582_1_4682202_4681402.
- NAD + L-Lactaldehyde ⇌ H+ + NADH + 2-Oxopropanal in the cytosol. Lactaldehyde:NAD+ 1-oxidoreductase (EC 1.1.1.21, 1.1.1.139), encoded by NZ_CP042582_1_4538686_4539510 or NZ_CP042582_1_4682220_4681402.
- NAD + D-Lyxitol ⇌ H+ + NADH + D-Ribulose in the cytosol. D-arabinitol:NAD+ 2-oxidoreductase (D-ribulose-forming) (EC 1.1.1.250), no gene assigned.
- ATP + D-Ribulose → H+ + ADP + D-Ribulose5-phosphate in the cytosol. ATP:D-ribulose 5-phosphotransferase (EC 2.7.1.47), encoded by NZ_CP042582_1_1165164_1163878.
- NAD + Alditol ⇌ H+ + NADH + Aldose in the cytosol. Alditol:NAD+ 1-oxidoreductase (EC 1.1.1.21, 1.1.1.139), encoded by NZ_CP042582_1_4538686_4539510 or NZ_CP042582_1_4682220_4681402.
- NADP + Alditol ⇌ H+ + NADPH + Aldose in the cytosol. Alditol:NADP+ 1-oxidoreductase (EC 1.1.1.21, 1.1.1.139), encoded by NZ_CP042582_1_4538686_4539510 or NZ_CP042582_1_4682220_4681402.
- H+ + NADH + Galactose ⇌ NAD + Dulcose in the cytosol. galactitol:NAD+ 1-oxidoreductase (EC 1.1.1.21, 1.1.1.139), encoded by NZ_CP042582_1_4538686_4539510 or NZ_CP042582_1_4682220_4681402.
- H+ + NADPH + Galactose ⇌ NADP + Dulcose in the cytosol. galactitol:NADP+ 1-oxidoreductase (EC 1.1.1.21, 1.1.1.139), encoded by NZ_CP042582_1_4538686_4539510 or NZ_CP042582_1_4682220_4681402.
- H+ + NADH + beta D-Galactose ⇌ NAD + Dulcose in the cytosol. galactitol:NAD+ 1-oxidoreductase (EC 1.1.1.21, 1.1.1.139), encoded by NZ_CP042582_1_4538686_4539510 or NZ_CP042582_1_4682220_4681402.
- H+ + NADH + alpha-D-Galactose ⇌ NAD + Dulcose in the cytosol. galactitol:NAD+ 1-oxidoreductase (EC 1.1.1.21, 1.1.1.139), encoded by NZ_CP042582_1_4538686_4539510 or NZ_CP042582_1_4682220_4681402.
- H+ + NADPH + beta D-Galactose ⇌ NADP + Dulcose in the cytosol. galactitol:NADP+ 1-oxidoreductase (EC 1.1.1.21, 1.1.1.139), encoded by NZ_CP042582_1_4538686_4539510 or NZ_CP042582_1_4682220_4681402.
- H+ + NADPH + alpha-D-Galactose ⇌ NADP + Dulcose in the cytosol. galactitol:NADP+ 1-oxidoreductase (EC 1.1.1.21, 1.1.1.139), encoded by NZ_CP042582_1_4538686_4539510 or NZ_CP042582_1_4682220_4681402.
- NADP + Xylitol ⇌ H+ + NADPH + alpha-D-Xylose in the cytosol. xylitol:NADP+ oxidoreductase (EC 1.1.1.21, 1.1.1.139), encoded by NZ_CP042582_1_4538686_4539510 or NZ_CP042582_1_4682220_4681402.
- NADP + Xylitol ⇌ H+ + NADPH + beta-D-Xylose in the cytosol. xylitol:NADP+ oxidoreductase (EC 1.1.1.21, 1.1.1.139), encoded by NZ_CP042582_1_4538686_4539510 or NZ_CP042582_1_4682220_4681402.
- NAD + L-Lyxitol ⇌ H+ + NADH + beta-L-Arabinose in the cytosol. L-Arabitol:NAD+ 1-oxidoreductase (EC 1.1.1.21, 1.1.1.139), encoded by NZ_CP042582_1_4538686_4539510 or NZ_CP042582_1_4682220_4681402.
- NADP + L-Lyxitol ⇌ H+ + NADPH + beta-L-Arabinose in the cytosol. L-Arabitol:NADP+ 1-oxidoreductase (EC 1.1.1.21, 1.1.1.139), encoded by NZ_CP042582_1_4538686_4539510 or NZ_CP042582_1_4682220_4681402.
- NAD + L-Lyxitol ⇌ H+ + NADH + alpha-L-Arabinose in the cytosol. L-Arabitol:NAD+ 1-oxidoreductase (EC 1.1.1.21, 1.1.1.139), encoded by NZ_CP042582_1_4538686_4539510 or NZ_CP042582_1_4682220_4681402.
- NADP + L-Lyxitol ⇌ H+ + NADPH + alpha-L-Arabinose in the cytosol. L-Arabitol:NADP+ 1-oxidoreductase (EC 1.1.1.21, 1.1.1.139), encoded by NZ_CP042582_1_4538686_4539510 or NZ_CP042582_1_4682220_4681402.
- NADP + (2S)-propane-1,2-diol ⇌ H+ + NADPH + L-Lactaldehyde in the cytosol. Propane-1,2-diol:NAD+ 1-oxidoreductase (EC 1.1.1.55), encoded by NZ_CP042582_1_2697310_2696267 or NZ_CP042582_1_4538686_4539510 or NZ_CP042582_1_4682220_4681402.
- NADP + (R)-1,2-Propanediol ⇌ H+ + NADPH + D-Lactaldehyde in the cytosol. Propane-1,2-diol:NAD+ 1-oxidoreductase (EC 1.1.1.21, 1.1.1.139), encoded by NZ_CP042582_1_4538686_4539510 or NZ_CP042582_1_4682220_4681402.
- NAD + D-Lyxitol ⇌ H+ + NADH + alpha-D-Ribulose in the cytosol. D-arabinitol:NAD+ 2-oxidoreductase (D-ribulose-forming) (EC 1.1.1.250), no gene assigned.